L-histidine biosynthesis in Vibrio ruber DSM 16370

Class: Amino-acid biosynthesis. Proteins placed by automatic annotation (unreviewed entries).

Sub-pathway: L-histidine from 5-phospho-alpha-D-ribose 1-diphosphate
Step 1 of 9: ATP phosphoribosyltransferase (EC 2.4.2.17). Genes: hisG (VR7878_00803, A0A1R4LD34)
  1-(5-phospho-beta-D-ribosyl)-ATP + diphosphate = 5-phospho-alpha-D-ribose 1-diphosphate + ATP [RHEA:18473]
Step 3 of 9: phosphoribosyl-AMP cyclohydrolase (EC 3.5.4.19); phosphoribosyl-ATP diphosphatase (EC 3.6.1.31). Genes: hisE (VR7878_00810, A0A1R4LDL6)
  1-(5-phospho-beta-D-ribosyl)-5'-AMP + H2O = 1-(5-phospho-beta-D-ribosyl)-5-[(5-phospho-beta-D-ribosylamino)methylideneamino]imidazole-4-carboxamide [RHEA:20049]
  1-(5-phospho-beta-D-ribosyl)-ATP + H2O = 1-(5-phospho-beta-D-ribosyl)-5'-AMP + diphosphate + H(+) [RHEA:22828]
Step 4 of 9: 1-(5-phosphoribosyl)-5-[(5-phosphoribosylamino)methylideneamino]imidazole-4-carboxamide isomerase (EC 5.3.1.16). Genes: hisA (VR7878_00808, A0A1R4LDM3)
  1-(5-phospho-beta-D-ribosyl)-5-[(5-phospho-beta-D-ribosylamino)methylideneamino]imidazole-4-carboxamide = 5-[(5-phospho-1-deoxy-D-ribulos-1-ylimino)methylamino]-1-(5-phospho-beta-D-ribosyl)imidazole-4-carboxamide [RHEA:15469]
Step 5 of 9: imidazole glycerol-phosphate synthase (EC 4.3.2.10). Genes: hisF (VR7878_00809, A0A1R4LD66)
  5-[(5-phospho-1-deoxy-D-ribulos-1-ylimino)methylamino]-1-(5-phospho-beta-D-ribosyl)imidazole-4-carboxamide + L-glutamine = D-erythro-1-(imidazol-4-yl)glycerol 3-phosphate + 5-amino-1-(5-phospho-beta-D-ribosyl)imidazole-4-carboxamide + L-glutamate + H(+) [RHEA:24793]
Step 5 of 9: imidazole glycerol-phosphate synthase (EC 4.3.2.10); glutaminase (EC 3.5.1.2). Genes: hisH (VR7878_00807, A0A1R4LD48)
  5-[(5-phospho-1-deoxy-D-ribulos-1-ylimino)methylamino]-1-(5-phospho-beta-D-ribosyl)imidazole-4-carboxamide + L-glutamine = D-erythro-1-(imidazol-4-yl)glycerol 3-phosphate + 5-amino-1-(5-phospho-beta-D-ribosyl)imidazole-4-carboxamide + L-glutamate + H(+) [RHEA:24793]
  L-glutamine + H2O = L-glutamate + NH4(+) [RHEA:15889]
Step 6 of 9: imidazoleglycerol-phosphate dehydratase (EC 4.2.1.19); histidinol-phosphatase (EC 3.1.3.15). Genes: hisB (VR7878_00806, A0A1R4LD79)
  D-erythro-1-(imidazol-4-yl)glycerol 3-phosphate = 3-(imidazol-4-yl)-2-oxopropyl phosphate + H2O [RHEA:11040]
  L-histidinol phosphate + H2O = L-histidinol + phosphate [RHEA:14465]
Step 7 of 9: histidinol-phosphate transaminase (EC 2.6.1.9). Genes: hisC (VR7878_00805, A0A1R4LD54)
  L-histidinol phosphate + 2-oxoglutarate = 3-(imidazol-4-yl)-2-oxopropyl phosphate + L-glutamate [RHEA:23744]
Step 9 of 9: histidinol dehydrogenase (EC 1.1.1.23). Genes: hisD (VR7878_00804, A0A1R4LDL3)
  L-histidinol + 2 NAD(+) + H2O = L-histidine + 2 NADH + 3 H(+) [RHEA:20641]
